Lanosterol biosynthesis in Phtheirospermum japonicum

Class: Terpene metabolism. Proteins placed by automatic annotation (unreviewed entries).

Sub-pathway: lanosterol from farnesyl diphosphate
Step 1 of 3: squalene synthase (EC 2.5.1.21). Genes: PHJA_000736700 (A0A830BKI2), PHJA_000736600 (A0A830BLM8)
  2 (2E,6E)-farnesyl diphosphate + NADH + H(+) = squalene + 2 diphosphate + NAD(+) [RHEA:32299]
  2 (2E,6E)-farnesyl diphosphate + NADPH + H(+) = squalene + 2 diphosphate + NADP(+) [RHEA:32295]
Step 2 of 3: squalene monooxygenase (EC 1.14.14.17). Genes: PHJA_000031000 (A0A830B3W0), PHJA_001012300 (A0A830BPD1), PHJA_001417200 (A0A830BZ32), PHJA_002087000 (A0A830CKB6), PHJA_002086900 (A0A830CPI7), PHJA_002966700 (A0A830D8Y5)
  squalene + reduced [NADPH--hemoprotein reductase] + O2 = (S)-2,3-epoxysqualene + oxidized [NADPH--hemoprotein reductase] + H2O + H(+) [RHEA:25282]
